MapMan bin: Cellular respiration > oxidative phosphorylation > cytochrome c oxidase complex > core components > component COX5c
Species: Tripterygium wilfordii
Database: MapMan bin assignment (PLAZA 5.0)
Identifier: 2.4.5.1.5
Parent bin: Cellular respiration > oxidative phosphorylation > cytochrome c oxidase complex > core components

Genes assigned to this bin (2):
- TWI75G1808
- TWI12G0355
